Psychrobacter_glaciei_S33_bc28_testmultiplegenomes (TheMEMOLab/SalmonMicrobialGenomeAtlas_SMGA): Heme synthesis
Organism: Psychrobacter glaciei
8 reactions and 7 genes.

1. Ferrochelatase, Cytosol (FCLTc)
   Fe2+ + Protoporphyrin -> 2 H+ + Protoheme  (cytosol)
   Genes: Psychrobacter_glaciei_S33_bc28__testmultiplegenomes.RAST.CDS.2258

2. glutamate-1-semialdehyde aminotransferase (G1SAT), EC 5.4.3.8
   L-Glutamate 1-semialdehyde <-> 5-Amino-4-oxopentanoate  (cytosol)
   Genes: Psychrobacter_glaciei_S33_bc28__testmultiplegenomes.RAST.CDS.1963

3. Porphobilinogen Synthase (PPBNGS), EC 4.2.1.24
   2 5-Amino-4-oxopentanoate -> 2 H2O + H+ + Porphobilinogen  (cytosol)
   Genes: Psychrobacter_glaciei_S33_bc28__testmultiplegenomes.RAST.CDS.2630

4. Hydroxymethylbilane Synthase (HMBS), EC 2.5.1.61, 4.3.1.8
   H2O + 4 Porphobilinogen -> Hydroxymethylbilane + 4 Ammonium  (cytosol)
   Genes: Psychrobacter_glaciei_S33_bc28__testmultiplegenomes.RAST.CDS.1871

5. Uroporphyrinogen-Iii Synthase (UPP3S), EC 4.2.1.75
   Hydroxymethylbilane -> H2O + Uroporphyrinogen III  (cytosol)
   Genes: Psychrobacter_glaciei_S33_bc28__testmultiplegenomes.RAST.CDS.1872

6. Uroporphyrinogen Decarboxylase (Uroporphyrinogen Iii) (UPPDC1), EC 4.1.1.37
   4 H+ + Uroporphyrinogen III -> 4 CO2 + Coproporphyrinogen III  (cytosol)
   Genes: Psychrobacter_glaciei_S33_bc28__testmultiplegenomes.RAST.CDS.935

7. Coproporphyrinogen Oxidase (O2 Required) (CPPPGO), EC 1.3.3.3
   Coproporphyrinogen III + 2 H+ + O2 -> 2 CO2 + 2 H2O + Protoporphyrinogen IX  (cytosol)
   Genes: Psychrobacter_glaciei_S33_bc28__testmultiplegenomes.RAST.CDS.2059

8. uroporphyrinogen decarboxylase (uroporphyrinogen I) (UPPDC2b)
   UroporphyrinogenI + 4 H+ -> 4 CO2 + Coproporphyrinogen I  (cytosol)
   Genes: Psychrobacter_glaciei_S33_bc28__testmultiplegenomes.RAST.CDS.935

Genes: Psychrobacter_glaciei_S33_bc28__testmultiplegenomes.RAST.CDS.2059, Psychrobacter_glaciei_S33_bc28__testmultiplegenomes.RAST.CDS.2258, Psychrobacter_glaciei_S33_bc28__testmultiplegenomes.RAST.CDS.1963, Psychrobacter_glaciei_S33_bc28__testmultiplegenomes.RAST.CDS.1871, Psychrobacter_glaciei_S33_bc28__testmultiplegenomes.RAST.CDS.2630, Psychrobacter_glaciei_S33_bc28__testmultiplegenomes.RAST.CDS.1872, Psychrobacter_glaciei_S33_bc28__testmultiplegenomes.RAST.CDS.935